L-methionine biosynthesis via salvage pathway in Limosilactobacillus panis DSM 6035

Class: Amino-acid biosynthesis. Proteins placed by automatic annotation (unreviewed entries).

Other members. Genes: FD32_GL001458 (A0A0R1X3A8)
